One subsystem of AGORA2 Bacillus atrophaeus Detrick 3, a genome-scale metabolic model of Bacillus atrophaeus Detrick 3, version 2.01: 12 reactions and 13 genes.

1. acyl-carrier protein synthase, EC 2.7.8.7
   apoprotein + CoA -> acyl carrier protein + H+ + adenosine 3,5-bismonophosphate(4-)  (cytosol)
   Genes: BATRDET3_RS00790

2. ATP:Pantothenate 4-Phosphotransferase, EC 2.7.1.33
   ATP + pantetheine <-> ADP + H+ + Pantetheine 4-phosphate  (cytosol)
   Genes: 720558.3.431_7.peg or 720558.3.47_9.peg

3. Phosphopantetheine Adenylyltransferase (Ec 2.7.7.3)
   ATP + H+ + Pantetheine 4-phosphate -> Dephospho-CoA + Diphosphate  (cytosol)
   Genes: 720558.3.3289_15.peg

4. Dephospho Coenzyme A Kinase, EC 2.7.1.24
   ATP + Dephospho-CoA -> ADP + CoA + H+  (cytosol)
   Genes: 720558.3.1424_12.peg

5. 2 dehydropantoate formaldehyde lyase 3 methyl 2 oxobutanoate forming
   2-Dehydropantoate <-> 3-methyl-2-oxobutanoate + formaldehyde  (cytosol)
   Genes: BATRDET3_RS19090

6. 3-methyl-2-oxobutanoate hydroxymethyltransferase, EC 2.1.2.11
   3-methyl-2-oxobutanoate + H2O + 5,10-Methylenetetrahydrofolate -> 2-Dehydropantoate + 5,6,7,8-Tetrahydrofolate  (cytosol)
   Genes: 720558.3.225.peg

7. 2-dehydropantoate 2-reductase, EC 1.1.1.169
   2-Dehydropantoate + H+ + NADPH -> NADP+ + (R)-Pantoate  (cytosol)
   Genes: 720558.3.3279.peg or 720558.3.3354.peg or 720558.3.649.peg

8. pantothenate synthase, EC 6.3.2.1
   beta-alanine + ATP + (R)-Pantoate -> AMP + H+ + (R)-Pantothenate + Diphosphate  (cytosol)
   Genes: 720558.3.224.peg

9. Pantothenate Kinase, EC 2.7.1.33
   ATP + (R)-Pantothenate -> D-4-Phosphopantothenate + ADP + H+  (cytosol)
   Genes: 720558.3.431_7.peg or 720558.3.47_9.peg

10. Phosphopantothenate-Cysteine Ligase, EC 6.3.2.-, 6.3.2.5
   D-4-Phosphopantothenate + ATP + L-cysteine -> N-((R)-4-Phosphopantothenoyl)-L-cysteine + AMP + H+ + Diphosphate  (cytosol)
   Genes: BATRDET3_RS15255

11. Phosphopantothenoylcysteine Decarboxylase, EC 4.1.1.36
   N-((R)-4-Phosphopantothenoyl)-L-cysteine + H+ -> CO2 + Pantetheine 4-phosphate  (cytosol)
   Genes: 720558.3.3216.peg

12. (R)-4-Phosphopantothenate:L-Cysteine Ligase Ec:6.3.2.5
   D-4-Phosphopantothenate + CTP + L-cysteine -> N-((R)-4-Phosphopantothenoyl)-L-cysteine + CMP + H+ + Diphosphate  (cytosol)
   Genes: 720558.3.3216.peg

Genes: BATRDET3_RS19090, BATRDET3_RS00790, 720558.3.1424_12.peg, 720558.3.3279.peg, 720558.3.3354.peg, 720558.3.649.peg, 720558.3.225.peg, 720558.3.224.peg, 720558.3.431_7.peg, 720558.3.47_9.peg, 720558.3.3216.peg, BATRDET3_RS15255, 720558.3.3289_15.peg

Subsystem: CoA synthesis